L-rhamnose degradation in Adlercreutzia hattorii

Class: Carbohydrate degradation. Proteins placed by automatic annotation (unreviewed entries).

Sub-pathway: glycerone phosphate from L-rhamnose
Step 1 of 3: L-rhamnose isomerase (EC 5.3.1.14). Genes: rhaA (ADCFC_20920, A0A6F8SNB2)
  L-rhamnopyranose = L-rhamnulose [RHEA:23160]
